Regulon: AHYPO_001118 targets (part 2 of 3)
Species: Amaranthus hypochondriacus
Database: PlantRegMap
Method: promoter scan with the factor's binding motif, no further support

Genes with the motif in their promoter, continued:
AHYPO_007943, AHYPO_007946, AHYPO_007947, AHYPO_007950, AHYPO_007951, AHYPO_007955, AHYPO_007960, AHYPO_007961, AHYPO_007966, AHYPO_007972, AHYPO_007974, AHYPO_007988, AHYPO_007996, AHYPO_007999, AHYPO_008008, AHYPO_008016, AHYPO_008035, AHYPO_008038, AHYPO_008040, AHYPO_008047, AHYPO_008051, AHYPO_008062, AHYPO_008063, AHYPO_008065, AHYPO_008067,
AHYPO_008070, AHYPO_008071, AHYPO_008082, AHYPO_008086, AHYPO_008094, AHYPO_008101, AHYPO_008103, AHYPO_008110, AHYPO_008111, AHYPO_008117, AHYPO_008120, AHYPO_008122, AHYPO_008125, AHYPO_008128, AHYPO_008141, AHYPO_008142, AHYPO_008154, AHYPO_008157, AHYPO_008166, AHYPO_008167, AHYPO_008168, AHYPO_008169, AHYPO_008172, AHYPO_008176, AHYPO_008177,
AHYPO_008187, AHYPO_008192, AHYPO_008202, AHYPO_008218, AHYPO_008230, AHYPO_008234, AHYPO_008243, AHYPO_008245, AHYPO_008254, AHYPO_008255, AHYPO_008256, AHYPO_008258, AHYPO_008259, AHYPO_008268, AHYPO_008275, AHYPO_008276, AHYPO_008287, AHYPO_008289, AHYPO_008291, AHYPO_008293, AHYPO_008294, AHYPO_008300, AHYPO_008301, AHYPO_008311, AHYPO_008315,
AHYPO_008317, AHYPO_008318, AHYPO_008319, AHYPO_008322, AHYPO_008323, AHYPO_008324, AHYPO_008325, AHYPO_008330, AHYPO_008333, AHYPO_008338, AHYPO_008342, AHYPO_008343, AHYPO_008344, AHYPO_008345, AHYPO_008348, AHYPO_008355, AHYPO_008358, AHYPO_008359, AHYPO_008360, AHYPO_008361, AHYPO_008369, AHYPO_008375, AHYPO_008376, AHYPO_008389, AHYPO_008394,
AHYPO_008395, AHYPO_008397, AHYPO_008400, AHYPO_008410, AHYPO_008415, AHYPO_008417, AHYPO_008418, AHYPO_008423, AHYPO_008424, AHYPO_008429, AHYPO_008430, AHYPO_008435, AHYPO_008437, AHYPO_008441, AHYPO_008445, AHYPO_008447, AHYPO_008448, AHYPO_008451, AHYPO_008460, AHYPO_008472, AHYPO_008475, AHYPO_008476, AHYPO_008481, AHYPO_008487, AHYPO_008496,
AHYPO_008500, AHYPO_008504, AHYPO_008505, AHYPO_008506, AHYPO_008510, AHYPO_008511, AHYPO_008512, AHYPO_008516, AHYPO_008525, AHYPO_008527, AHYPO_008529, AHYPO_008530, AHYPO_008532, AHYPO_008546, AHYPO_008547, AHYPO_008557, AHYPO_008558, AHYPO_008560, AHYPO_008565, AHYPO_008567, AHYPO_008574, AHYPO_008575, AHYPO_008578, AHYPO_008581, AHYPO_008582,
AHYPO_008586, AHYPO_008589, AHYPO_008592, AHYPO_008596, AHYPO_008598, AHYPO_008606, AHYPO_008607, AHYPO_008616, AHYPO_008618, AHYPO_008619, AHYPO_008622, AHYPO_008623, AHYPO_008631, AHYPO_008633, AHYPO_008638, AHYPO_008639, AHYPO_008644, AHYPO_008654, AHYPO_008655, AHYPO_008656, AHYPO_008660, AHYPO_008663, AHYPO_008666, AHYPO_008667, AHYPO_008671,
AHYPO_008672, AHYPO_008673, AHYPO_008685, AHYPO_008686, AHYPO_008689, AHYPO_008694, AHYPO_008697, AHYPO_008700, AHYPO_008702, AHYPO_008708, AHYPO_008723, AHYPO_008726, AHYPO_008728, AHYPO_008731, AHYPO_008734, AHYPO_008738, AHYPO_008739, AHYPO_008751, AHYPO_008761, AHYPO_008762, AHYPO_008771, AHYPO_008772, AHYPO_008783, AHYPO_008785, AHYPO_008786,
AHYPO_008796, AHYPO_008798, AHYPO_008801, AHYPO_008804, AHYPO_008813, AHYPO_008816, AHYPO_008829, AHYPO_008832, AHYPO_008837, AHYPO_008840, AHYPO_008846, AHYPO_008848, AHYPO_008858, AHYPO_008862, AHYPO_008865, AHYPO_008871, AHYPO_008880, AHYPO_008882, AHYPO_008884, AHYPO_008886, AHYPO_008893, AHYPO_008894, AHYPO_008895, AHYPO_008896, AHYPO_008906,
AHYPO_008920, AHYPO_008930, AHYPO_008933, AHYPO_008935, AHYPO_008947, AHYPO_008957, AHYPO_008961, AHYPO_008969, AHYPO_008972, AHYPO_008973, AHYPO_008975, AHYPO_008980, AHYPO_008983, AHYPO_008990, AHYPO_008991, AHYPO_008992, AHYPO_009009, AHYPO_009011, AHYPO_009012, AHYPO_009013, AHYPO_009015, AHYPO_009016, AHYPO_009017, AHYPO_009024, AHYPO_009034,
AHYPO_009036, AHYPO_009041, AHYPO_009049, AHYPO_009053, AHYPO_009061, AHYPO_009065, AHYPO_009072, AHYPO_009073, AHYPO_009075, AHYPO_009077, AHYPO_009079, AHYPO_009082, AHYPO_009087, AHYPO_009090, AHYPO_009091, AHYPO_009095, AHYPO_009096, AHYPO_009100, AHYPO_009104, AHYPO_009111, AHYPO_009114, AHYPO_009115, AHYPO_009116, AHYPO_009120, AHYPO_009122,
AHYPO_009125, AHYPO_009127, AHYPO_009129, AHYPO_009132, AHYPO_009133, AHYPO_009134, AHYPO_009136, AHYPO_009140, AHYPO_009141, AHYPO_009145, AHYPO_009155, AHYPO_009162, AHYPO_009163, AHYPO_009168, AHYPO_009169, AHYPO_009172, AHYPO_009173, AHYPO_009174, AHYPO_009187, AHYPO_009192, AHYPO_009193, AHYPO_009196, AHYPO_009200, AHYPO_009202, AHYPO_009206,
AHYPO_009210, AHYPO_009211, AHYPO_009218, AHYPO_009219, AHYPO_009221, AHYPO_009222, AHYPO_009224, AHYPO_009225, AHYPO_009228, AHYPO_009232, AHYPO_009239, AHYPO_009240, AHYPO_009255, AHYPO_009257, AHYPO_009259, AHYPO_009265, AHYPO_009266, AHYPO_009294, AHYPO_009295, AHYPO_009300, AHYPO_009310, AHYPO_009314, AHYPO_009321, AHYPO_009328, AHYPO_009329,
AHYPO_009336, AHYPO_009350, AHYPO_009361, AHYPO_009362, AHYPO_009374, AHYPO_009375, AHYPO_009382, AHYPO_009385, AHYPO_009391, AHYPO_009397, AHYPO_009403, AHYPO_009411, AHYPO_009412, AHYPO_009416, AHYPO_009424, AHYPO_009426, AHYPO_009431, AHYPO_009432, AHYPO_009435, AHYPO_009438, AHYPO_009442, AHYPO_009445, AHYPO_009450, AHYPO_009452, AHYPO_009454,
AHYPO_009460, AHYPO_009463, AHYPO_009464, AHYPO_009473, AHYPO_009493, AHYPO_009503, AHYPO_009504, AHYPO_009511, AHYPO_009515, AHYPO_009517, AHYPO_009520, AHYPO_009522, AHYPO_009523, AHYPO_009527, AHYPO_009530, AHYPO_009536, AHYPO_009539, AHYPO_009540, AHYPO_009543, AHYPO_009545, AHYPO_009551, AHYPO_009552, AHYPO_009554, AHYPO_009561, AHYPO_009565,
AHYPO_009572, AHYPO_009574, AHYPO_009576, AHYPO_009582, AHYPO_009583, AHYPO_009595, AHYPO_009597, AHYPO_009598, AHYPO_009601, AHYPO_009602, AHYPO_009603, AHYPO_009605, AHYPO_009612, AHYPO_009615, AHYPO_009622, AHYPO_009624, AHYPO_009626, AHYPO_009630, AHYPO_009649, AHYPO_009652, AHYPO_009653, AHYPO_009656, AHYPO_009675, AHYPO_009689, AHYPO_009695,
AHYPO_009697, AHYPO_009699, AHYPO_009703, AHYPO_009704, AHYPO_009705, AHYPO_009707, AHYPO_009713, AHYPO_009717, AHYPO_009718, AHYPO_009720, AHYPO_009721, AHYPO_009722, AHYPO_009723, AHYPO_009724, AHYPO_009725, AHYPO_009732, AHYPO_009733, AHYPO_009734, AHYPO_009735, AHYPO_009745, AHYPO_009746, AHYPO_009748, AHYPO_009759, AHYPO_009766, AHYPO_009770,
AHYPO_009772, AHYPO_009777, AHYPO_009785, AHYPO_009786, AHYPO_009789, AHYPO_009802, AHYPO_009808, AHYPO_009813, AHYPO_009814, AHYPO_009825, AHYPO_009827, AHYPO_009832, AHYPO_009836, AHYPO_009846, AHYPO_009847, AHYPO_009851, AHYPO_009867, AHYPO_009871, AHYPO_009874, AHYPO_009878, AHYPO_009881, AHYPO_009887, AHYPO_009890, AHYPO_009893, AHYPO_009895,
AHYPO_009899, AHYPO_009905, AHYPO_009906, AHYPO_009909, AHYPO_009923, AHYPO_009933, AHYPO_009939, AHYPO_009947, AHYPO_009949, AHYPO_009951, AHYPO_009958, AHYPO_009963, AHYPO_009969, AHYPO_009973, AHYPO_009976, AHYPO_009985, AHYPO_009986, AHYPO_009988, AHYPO_009992, AHYPO_009993, AHYPO_010015, AHYPO_010022, AHYPO_010025, AHYPO_010028, AHYPO_010032,
AHYPO_010034, AHYPO_010037, AHYPO_010042, AHYPO_010051, AHYPO_010054, AHYPO_010058, AHYPO_010063, AHYPO_010066, AHYPO_010069, AHYPO_010075, AHYPO_010076, AHYPO_010079, AHYPO_010085, AHYPO_010087, AHYPO_010089, AHYPO_010090, AHYPO_010092, AHYPO_010094, AHYPO_010097, AHYPO_010100, AHYPO_010108, AHYPO_010110, AHYPO_010111, AHYPO_010112, AHYPO_010114,
AHYPO_010116, AHYPO_010121, AHYPO_010123, AHYPO_010124, AHYPO_010129, AHYPO_010138, AHYPO_010145, AHYPO_010146, AHYPO_010150, AHYPO_010152, AHYPO_010156, AHYPO_010167, AHYPO_010169, AHYPO_010170, AHYPO_010172, AHYPO_010173, AHYPO_010174, AHYPO_010179, AHYPO_010184, AHYPO_010185, AHYPO_010194, AHYPO_010203, AHYPO_010207, AHYPO_010218, AHYPO_010219,
AHYPO_010222, AHYPO_010225, AHYPO_010227, AHYPO_010232, AHYPO_010233, AHYPO_010234, AHYPO_010236, AHYPO_010241, AHYPO_010247, AHYPO_010254, AHYPO_010257, AHYPO_010264, AHYPO_010265, AHYPO_010279, AHYPO_010285, AHYPO_010292, AHYPO_010303, AHYPO_010304, AHYPO_010306, AHYPO_010315, AHYPO_010328, AHYPO_010329, AHYPO_010343, AHYPO_010355, AHYPO_010369,
AHYPO_010370, AHYPO_010373, AHYPO_010374, AHYPO_010377, AHYPO_010383, AHYPO_010391, AHYPO_010393, AHYPO_010394, AHYPO_010396, AHYPO_010397, AHYPO_010402, AHYPO_010408, AHYPO_010411, AHYPO_010415, AHYPO_010416, AHYPO_010424, AHYPO_010431, AHYPO_010444, AHYPO_010445, AHYPO_010449, AHYPO_010450, AHYPO_010452, AHYPO_010458, AHYPO_010472, AHYPO_010477,
AHYPO_010480, AHYPO_010481, AHYPO_010485, AHYPO_010487, AHYPO_010488, AHYPO_010493, AHYPO_010494, AHYPO_010495, AHYPO_010497, AHYPO_010500, AHYPO_010506, AHYPO_010509, AHYPO_010512, AHYPO_010516, AHYPO_010527, AHYPO_010537, AHYPO_010540, AHYPO_010544, AHYPO_010548, AHYPO_010552, AHYPO_010556, AHYPO_010560, AHYPO_010567, AHYPO_010570, AHYPO_010572,
AHYPO_010586, AHYPO_010601, AHYPO_010603, AHYPO_010608, AHYPO_010613, AHYPO_010623, AHYPO_010630, AHYPO_010636, AHYPO_010653, AHYPO_010657, AHYPO_010658, AHYPO_010659, AHYPO_010664, AHYPO_010669, AHYPO_010673, AHYPO_010679, AHYPO_010682, AHYPO_010686, AHYPO_010687, AHYPO_010698, AHYPO_010700, AHYPO_010701, AHYPO_010718, AHYPO_010719, AHYPO_010724,
AHYPO_010731, AHYPO_010735, AHYPO_010738, AHYPO_010739, AHYPO_010741, AHYPO_010742, AHYPO_010751, AHYPO_010757, AHYPO_010763, AHYPO_010765, AHYPO_010774, AHYPO_010775, AHYPO_010782, AHYPO_010784, AHYPO_010786, AHYPO_010787, AHYPO_010789, AHYPO_010790, AHYPO_010793, AHYPO_010794, AHYPO_010798, AHYPO_010799, AHYPO_010800, AHYPO_010801, AHYPO_010805,
AHYPO_010810, AHYPO_010817, AHYPO_010826, AHYPO_010827, AHYPO_010830, AHYPO_010832, AHYPO_010837, AHYPO_010849, AHYPO_010867, AHYPO_010872, AHYPO_010882, AHYPO_010883, AHYPO_010891, AHYPO_010892, AHYPO_010899, AHYPO_010902, AHYPO_010904, AHYPO_010910, AHYPO_010913, AHYPO_010922, AHYPO_010927, AHYPO_010929, AHYPO_010931, AHYPO_010942, AHYPO_010943,
AHYPO_010949, AHYPO_010951, AHYPO_010952, AHYPO_010958, AHYPO_010961, AHYPO_010972, AHYPO_010974, AHYPO_010980, AHYPO_010984, AHYPO_010985, AHYPO_010987, AHYPO_010991, AHYPO_010996, AHYPO_011004, AHYPO_011012, AHYPO_011013, AHYPO_011017, AHYPO_011022, AHYPO_011024, AHYPO_011025, AHYPO_011029, AHYPO_011040, AHYPO_011043, AHYPO_011045, AHYPO_011051,
AHYPO_011053, AHYPO_011057, AHYPO_011059, AHYPO_011060, AHYPO_011061, AHYPO_011063, AHYPO_011073, AHYPO_011074, AHYPO_011081, AHYPO_011100, AHYPO_011104, AHYPO_011107, AHYPO_011108, AHYPO_011110, AHYPO_011114, AHYPO_011119, AHYPO_011122, AHYPO_011124, AHYPO_011132, AHYPO_011143, AHYPO_011147, AHYPO_011148, AHYPO_011153, AHYPO_011158, AHYPO_011159,
AHYPO_011168, AHYPO_011170, AHYPO_011177, AHYPO_011180, AHYPO_011183, AHYPO_011190, AHYPO_011194, AHYPO_011195, AHYPO_011199, AHYPO_011204, AHYPO_011207, AHYPO_011208, AHYPO_011209, AHYPO_011210, AHYPO_011211, AHYPO_011214, AHYPO_011216, AHYPO_011226, AHYPO_011228, AHYPO_011229, AHYPO_011230, AHYPO_011239, AHYPO_011243, AHYPO_011244, AHYPO_011245,
AHYPO_011250, AHYPO_011252, AHYPO_011253, AHYPO_011264, AHYPO_011274, AHYPO_011286, AHYPO_011289, AHYPO_011306, AHYPO_011308, AHYPO_011309, AHYPO_011310, AHYPO_011311, AHYPO_011312, AHYPO_011316, AHYPO_011317, AHYPO_011321, AHYPO_011326, AHYPO_011327, AHYPO_011328, AHYPO_011329, AHYPO_011333, AHYPO_011346, AHYPO_011351, AHYPO_011354, AHYPO_011356,
AHYPO_011360, AHYPO_011363, AHYPO_011364, AHYPO_011367, AHYPO_011368, AHYPO_011371, AHYPO_011372, AHYPO_011378, AHYPO_011381, AHYPO_011383, AHYPO_011384, AHYPO_011388, AHYPO_011389, AHYPO_011391, AHYPO_011393, AHYPO_011397, AHYPO_011398, AHYPO_011399, AHYPO_011401, AHYPO_011404, AHYPO_011419, AHYPO_011422, AHYPO_011424, AHYPO_011439, AHYPO_011450,
AHYPO_011457, AHYPO_011461, AHYPO_011462, AHYPO_011465, AHYPO_011467, AHYPO_011473, AHYPO_011474, AHYPO_011475, AHYPO_011483, AHYPO_011491, AHYPO_011494, AHYPO_011496, AHYPO_011498, AHYPO_011499, AHYPO_011510, AHYPO_011519, AHYPO_011521, AHYPO_011523, AHYPO_011525, AHYPO_011529, AHYPO_011530, AHYPO_011535, AHYPO_011537, AHYPO_011540, AHYPO_011541,
AHYPO_011547, AHYPO_011556, AHYPO_011563, AHYPO_011566, AHYPO_011575, AHYPO_011577, AHYPO_011580, AHYPO_011591, AHYPO_011596, AHYPO_011598, AHYPO_011599, AHYPO_011607, AHYPO_011609, AHYPO_011611, AHYPO_011617, AHYPO_011621, AHYPO_011622, AHYPO_011623, AHYPO_011624, AHYPO_011634, AHYPO_011643, AHYPO_011644, AHYPO_011652, AHYPO_011653, AHYPO_011660,
AHYPO_011662, AHYPO_011667, AHYPO_011668, AHYPO_011669, AHYPO_011671, AHYPO_011676, AHYPO_011680, AHYPO_011682, AHYPO_011684, AHYPO_011696, AHYPO_011697, AHYPO_011698, AHYPO_011701, AHYPO_011707, AHYPO_011713, AHYPO_011719, AHYPO_011720, AHYPO_011729, AHYPO_011732, AHYPO_011738, AHYPO_011741, AHYPO_011747, AHYPO_011748, AHYPO_011755, AHYPO_011763,
AHYPO_011773, AHYPO_011775, AHYPO_011778, AHYPO_011788, AHYPO_011795, AHYPO_011802, AHYPO_011803, AHYPO_011804, AHYPO_011812, AHYPO_011813, AHYPO_011821, AHYPO_011824, AHYPO_011828, AHYPO_011829, AHYPO_011830, AHYPO_011832, AHYPO_011833, AHYPO_011843, AHYPO_011846, AHYPO_011849, AHYPO_011853, AHYPO_011858, AHYPO_011861, AHYPO_011862, AHYPO_011866,
AHYPO_011875, AHYPO_011880, AHYPO_011886, AHYPO_011890, AHYPO_011894, AHYPO_011903, AHYPO_011911, AHYPO_011914, AHYPO_011925, AHYPO_011932, AHYPO_011934, AHYPO_011936, AHYPO_011942, AHYPO_011946, AHYPO_011949, AHYPO_011953, AHYPO_011954, AHYPO_011960, AHYPO_011961, AHYPO_011967, AHYPO_011969, AHYPO_011970, AHYPO_011983, AHYPO_011997, AHYPO_011998,
AHYPO_011999, AHYPO_012001, AHYPO_012004, AHYPO_012009, AHYPO_012019, AHYPO_012024, AHYPO_012032, AHYPO_012035, AHYPO_012036, AHYPO_012043, AHYPO_012046, AHYPO_012047, AHYPO_012055, AHYPO_012056, AHYPO_012057, AHYPO_012069, AHYPO_012076, AHYPO_012081, AHYPO_012085, AHYPO_012089, AHYPO_012092, AHYPO_012098, AHYPO_012101, AHYPO_012102, AHYPO_012104,
AHYPO_012107, AHYPO_012108, AHYPO_012113, AHYPO_012118, AHYPO_012125, AHYPO_012132, AHYPO_012146, AHYPO_012152, AHYPO_012155, AHYPO_012157, AHYPO_012163, AHYPO_012168, AHYPO_012173, AHYPO_012175, AHYPO_012178, AHYPO_012190, AHYPO_012191, AHYPO_012193, AHYPO_012195, AHYPO_012198, AHYPO_012204, AHYPO_012205, AHYPO_012206, AHYPO_012209, AHYPO_012210,
AHYPO_012214, AHYPO_012218, AHYPO_012225, AHYPO_012235, AHYPO_012240, AHYPO_012243, AHYPO_012258, AHYPO_012262, AHYPO_012267, AHYPO_012270, AHYPO_012278, AHYPO_012293, AHYPO_012295, AHYPO_012296, AHYPO_012299, AHYPO_012300, AHYPO_012308, AHYPO_012309, AHYPO_012311, AHYPO_012314, AHYPO_012317, AHYPO_012322, AHYPO_012331, AHYPO_012334, AHYPO_012335,
AHYPO_012337, AHYPO_012338, AHYPO_012340, AHYPO_012344, AHYPO_012346, AHYPO_012347, AHYPO_012348, AHYPO_012349, AHYPO_012350, AHYPO_012368, AHYPO_012371, AHYPO_012373, AHYPO_012379, AHYPO_012383, AHYPO_012392, AHYPO_012398, AHYPO_012404, AHYPO_012405, AHYPO_012410, AHYPO_012411, AHYPO_012412, AHYPO_012413, AHYPO_012414, AHYPO_012418, AHYPO_012421,
AHYPO_012422, AHYPO_012424, AHYPO_012435, AHYPO_012436, AHYPO_012443, AHYPO_012454, AHYPO_012458, AHYPO_012464, AHYPO_012470, AHYPO_012478, AHYPO_012484, AHYPO_012485, AHYPO_012491, AHYPO_012493, AHYPO_012494, AHYPO_012495, AHYPO_012502, AHYPO_012503, AHYPO_012510, AHYPO_012514, AHYPO_012515, AHYPO_012522, AHYPO_012523, AHYPO_012528, AHYPO_012534,
AHYPO_012535, AHYPO_012536, AHYPO_012542, AHYPO_012543, AHYPO_012551, AHYPO_012554, AHYPO_012570, AHYPO_012571, AHYPO_012573, AHYPO_012574, AHYPO_012579, AHYPO_012582, AHYPO_012584, AHYPO_012585, AHYPO_012595, AHYPO_012598, AHYPO_012615, AHYPO_012628, AHYPO_012630, AHYPO_012635, AHYPO_012643, AHYPO_012652, AHYPO_012653, AHYPO_012663, AHYPO_012670,
AHYPO_012671, AHYPO_012676, AHYPO_012682, AHYPO_012688, AHYPO_012697, AHYPO_012703, AHYPO_012706, AHYPO_012717, AHYPO_012720, AHYPO_012727, AHYPO_012728, AHYPO_012729, AHYPO_012734, AHYPO_012735, AHYPO_012737, AHYPO_012742, AHYPO_012745, AHYPO_012747, AHYPO_012760, AHYPO_012766, AHYPO_012772, AHYPO_012773, AHYPO_012775, AHYPO_012776, AHYPO_012779,
AHYPO_012782, AHYPO_012784, AHYPO_012785, AHYPO_012786, AHYPO_012788, AHYPO_012791, AHYPO_012799, AHYPO_012803, AHYPO_012817, AHYPO_012818, AHYPO_012819, AHYPO_012829, AHYPO_012831, AHYPO_012832, AHYPO_012841, AHYPO_012842, AHYPO_012853, AHYPO_012854, AHYPO_012857, AHYPO_012858, AHYPO_012859, AHYPO_012860, AHYPO_012862, AHYPO_012867, AHYPO_012869,
AHYPO_012880, AHYPO_012886, AHYPO_012895, AHYPO_012898, AHYPO_012903, AHYPO_012909, AHYPO_012910, AHYPO_012913, AHYPO_012915, AHYPO_012920, AHYPO_012923, AHYPO_012928, AHYPO_012931, AHYPO_012932, AHYPO_012948, AHYPO_012950, AHYPO_012958, AHYPO_012969, AHYPO_012970, AHYPO_012977, AHYPO_012979, AHYPO_012985, AHYPO_012987, AHYPO_012989, AHYPO_012990,
AHYPO_012993, AHYPO_012994, AHYPO_013008, AHYPO_013009, AHYPO_013012, AHYPO_013013, AHYPO_013014, AHYPO_013016, AHYPO_013018, AHYPO_013019, AHYPO_013021, AHYPO_013023, AHYPO_013028, AHYPO_013030, AHYPO_013037, AHYPO_013039, AHYPO_013041, AHYPO_013050, AHYPO_013054, AHYPO_013064, AHYPO_013066, AHYPO_013072, AHYPO_013075, AHYPO_013077, AHYPO_013079,
AHYPO_013080, AHYPO_013082, AHYPO_013089, AHYPO_013101, AHYPO_013105, AHYPO_013107, AHYPO_013109, AHYPO_013112, AHYPO_013115, AHYPO_013116, AHYPO_013118, AHYPO_013119, AHYPO_013124, AHYPO_013125, AHYPO_013130, AHYPO_013133, AHYPO_013134, AHYPO_013136, AHYPO_013137, AHYPO_013153, AHYPO_013157, AHYPO_013166, AHYPO_013172, AHYPO_013174, AHYPO_013175,
AHYPO_013184, AHYPO_013194, AHYPO_013195, AHYPO_013211, AHYPO_013213, AHYPO_013214, AHYPO_013217, AHYPO_013223, AHYPO_013229, AHYPO_013232, AHYPO_013233, AHYPO_013236, AHYPO_013252, AHYPO_013261, AHYPO_013268, AHYPO_013273, AHYPO_013274, AHYPO_013281, AHYPO_013282, AHYPO_013288, AHYPO_013293, AHYPO_013296, AHYPO_013298, AHYPO_013300, AHYPO_013304,
AHYPO_013307, AHYPO_013309, AHYPO_013311, AHYPO_013323, AHYPO_013325, AHYPO_013326, AHYPO_013331, AHYPO_013334, AHYPO_013335, AHYPO_013338, AHYPO_013341, AHYPO_013345, AHYPO_013346, AHYPO_013349, AHYPO_013351, AHYPO_013357, AHYPO_013361, AHYPO_013376, AHYPO_013378, AHYPO_013385, AHYPO_013400, AHYPO_013411, AHYPO_013413, AHYPO_013415, AHYPO_013420,
AHYPO_013423, AHYPO_013430, AHYPO_013431, AHYPO_013432, AHYPO_013436, AHYPO_013440, AHYPO_013450, AHYPO_013452, AHYPO_013459, AHYPO_013469, AHYPO_013470, AHYPO_013472, AHYPO_013476, AHYPO_013484, AHYPO_013487, AHYPO_013490, AHYPO_013492, AHYPO_013497, AHYPO_013503, AHYPO_013512, AHYPO_013531, AHYPO_013534, AHYPO_013535, AHYPO_013537, AHYPO_013539,
AHYPO_013546, AHYPO_013547, AHYPO_013560, AHYPO_013562, AHYPO_013568, AHYPO_013570, AHYPO_013571, AHYPO_013573, AHYPO_013585, AHYPO_013590, AHYPO_013593, AHYPO_013597, AHYPO_013612, AHYPO_013617, AHYPO_013634, AHYPO_013639, AHYPO_013644, AHYPO_013645, AHYPO_013650, AHYPO_013654, AHYPO_013659, AHYPO_013664, AHYPO_013666, AHYPO_013670, AHYPO_013672,
AHYPO_013677, AHYPO_013680, AHYPO_013688, AHYPO_013690, AHYPO_013697, AHYPO_013704, AHYPO_013705, AHYPO_013706, AHYPO_013709, AHYPO_013713, AHYPO_013714, AHYPO_013720, AHYPO_013723, AHYPO_013724, AHYPO_013739, AHYPO_013743, AHYPO_013744, AHYPO_013747, AHYPO_013751, AHYPO_013759, AHYPO_013764, AHYPO_013769, AHYPO_013772, AHYPO_013775, AHYPO_013781,
AHYPO_013782, AHYPO_013787, AHYPO_013800, AHYPO_013805, AHYPO_013810, AHYPO_013811, AHYPO_013814, AHYPO_013816, AHYPO_013828, AHYPO_013829, AHYPO_013831, AHYPO_013832, AHYPO_013833, AHYPO_013835, AHYPO_013838, AHYPO_013842, AHYPO_013843, AHYPO_013847, AHYPO_013848, AHYPO_013849, AHYPO_013851, AHYPO_013852, AHYPO_013856, AHYPO_013859, AHYPO_013872,
AHYPO_013876, AHYPO_013878, AHYPO_013879, AHYPO_013881, AHYPO_013882, AHYPO_013886, AHYPO_013897, AHYPO_013903, AHYPO_013912, AHYPO_013913, AHYPO_013919, AHYPO_013924, AHYPO_013926, AHYPO_013928, AHYPO_013929, AHYPO_013931, AHYPO_013936, AHYPO_013950, AHYPO_013951, AHYPO_013956, AHYPO_013962, AHYPO_013963, AHYPO_013965, AHYPO_013966, AHYPO_013967,
AHYPO_013971, AHYPO_013974, AHYPO_013976, AHYPO_013978, AHYPO_013987, AHYPO_013993, AHYPO_013995, AHYPO_013997, AHYPO_013998, AHYPO_014002, AHYPO_014006, AHYPO_014011, AHYPO_014013, AHYPO_014016, AHYPO_014018, AHYPO_014020, AHYPO_014022, AHYPO_014023, AHYPO_014026, AHYPO_014028, AHYPO_014030, AHYPO_014032, AHYPO_014036, AHYPO_014037, AHYPO_014038,
AHYPO_014041, AHYPO_014044, AHYPO_014052, AHYPO_014055, AHYPO_014060, AHYPO_014061, AHYPO_014072, AHYPO_014082, AHYPO_014086, AHYPO_014089, AHYPO_014098, AHYPO_014099, AHYPO_014101, AHYPO_014103, AHYPO_014108, AHYPO_014118, AHYPO_014122, AHYPO_014125, AHYPO_014130, AHYPO_014132, AHYPO_014133, AHYPO_014140, AHYPO_014149, AHYPO_014157, AHYPO_014164,
AHYPO_014165, AHYPO_014166, AHYPO_014168, AHYPO_014170, AHYPO_014171, AHYPO_014172, AHYPO_014187, AHYPO_014189, AHYPO_014190, AHYPO_014193, AHYPO_014194, AHYPO_014195, AHYPO_014201, AHYPO_014208, AHYPO_014212, AHYPO_014218, AHYPO_014219, AHYPO_014230, AHYPO_014232, AHYPO_014234, AHYPO_014235, AHYPO_014240, AHYPO_014241, AHYPO_014249, AHYPO_014263,
AHYPO_014264, AHYPO_014267, AHYPO_014274, AHYPO_014275, AHYPO_014293, AHYPO_014294, AHYPO_014295, AHYPO_014296, AHYPO_014300, AHYPO_014312, AHYPO_014329, AHYPO_014330, AHYPO_014331, AHYPO_014335, AHYPO_014349, AHYPO_014355, AHYPO_014365, AHYPO_014366, AHYPO_014370, AHYPO_014371, AHYPO_014383, AHYPO_014387, AHYPO_014388, AHYPO_014389, AHYPO_014390,
AHYPO_014402, AHYPO_014404, AHYPO_014407, AHYPO_014410, AHYPO_014414, AHYPO_014415, AHYPO_014416, AHYPO_014419, AHYPO_014430, AHYPO_014432, AHYPO_014433, AHYPO_014435, AHYPO_014438, AHYPO_014440, AHYPO_014448, AHYPO_014453, AHYPO_014455, AHYPO_014458, AHYPO_014459, AHYPO_014460, AHYPO_014462, AHYPO_014476, AHYPO_014477, AHYPO_014478, AHYPO_014479,
AHYPO_014484, AHYPO_014493, AHYPO_014498, AHYPO_014502, AHYPO_014509, AHYPO_014513, AHYPO_014516, AHYPO_014518, AHYPO_014522, AHYPO_014524, AHYPO_014535, AHYPO_014537, AHYPO_014543, AHYPO_014552, AHYPO_014561, AHYPO_014571, AHYPO_014576, AHYPO_014581, AHYPO_014585, AHYPO_014586, AHYPO_014588, AHYPO_014589, AHYPO_014593, AHYPO_014594, AHYPO_014598,
AHYPO_014601, AHYPO_014608, AHYPO_014609, AHYPO_014613, AHYPO_014614, AHYPO_014615, AHYPO_014617, AHYPO_014627, AHYPO_014636, AHYPO_014639, AHYPO_014640, AHYPO_014643, AHYPO_014645, AHYPO_014646, AHYPO_014651, AHYPO_014654, AHYPO_014656, AHYPO_014658, AHYPO_014661, AHYPO_014664, AHYPO_014677, AHYPO_014678, AHYPO_014685, AHYPO_014689, AHYPO_014693,
AHYPO_014697, AHYPO_014701, AHYPO_014703, AHYPO_014708, AHYPO_014714, AHYPO_014715, AHYPO_014720, AHYPO_014723, AHYPO_014725, AHYPO_014731, AHYPO_014735, AHYPO_014737, AHYPO_014746, AHYPO_014749, AHYPO_014750, AHYPO_014753, AHYPO_014766, AHYPO_014767, AHYPO_014770, AHYPO_014778, AHYPO_014779, AHYPO_014784, AHYPO_014785, AHYPO_014790, AHYPO_014791,
AHYPO_014794, AHYPO_014813, AHYPO_014814, AHYPO_014818, AHYPO_014820, AHYPO_014821, AHYPO_014829, AHYPO_014833, AHYPO_014837, AHYPO_014849, AHYPO_014857, AHYPO_014860, AHYPO_014861, AHYPO_014863, AHYPO_014864, AHYPO_014867, AHYPO_014868, AHYPO_014874, AHYPO_014878, AHYPO_014880, AHYPO_014883, AHYPO_014891, AHYPO_014898, AHYPO_014916, AHYPO_014918,
AHYPO_014920, AHYPO_014922, AHYPO_014925, AHYPO_014931, AHYPO_014933, AHYPO_014936, AHYPO_014944, AHYPO_014945, AHYPO_014960, AHYPO_014965, AHYPO_014966, AHYPO_014967, AHYPO_014974, AHYPO_014975, AHYPO_014977, AHYPO_014985, AHYPO_014988, AHYPO_014989, AHYPO_014993, AHYPO_014996, AHYPO_014999, AHYPO_015000, AHYPO_015007, AHYPO_015019, AHYPO_015022,
AHYPO_015024, AHYPO_015029, AHYPO_015031, AHYPO_015032, AHYPO_015038, AHYPO_015040, AHYPO_015048, AHYPO_015051, AHYPO_015053, AHYPO_015056, AHYPO_015057, AHYPO_015064, AHYPO_015073, AHYPO_015080, AHYPO_015090, AHYPO_015095, AHYPO_015096, AHYPO_015099, AHYPO_015108, AHYPO_015112, AHYPO_015113, AHYPO_015117, AHYPO_015118, AHYPO_015119, AHYPO_015120,
AHYPO_015124, AHYPO_015130, AHYPO_015136, AHYPO_015138, AHYPO_015140, AHYPO_015142, AHYPO_015144, AHYPO_015146, AHYPO_015151, AHYPO_015156, AHYPO_015158, AHYPO_015161, AHYPO_015166, AHYPO_015168, AHYPO_015169, AHYPO_015172, AHYPO_015179, AHYPO_015182, AHYPO_015184, AHYPO_015186, AHYPO_015188, AHYPO_015197, AHYPO_015201, AHYPO_015204, AHYPO_015207,
AHYPO_015212, AHYPO_015216, AHYPO_015217, AHYPO_015219, AHYPO_015223, AHYPO_015225, AHYPO_015227, AHYPO_015238, AHYPO_015239, AHYPO_015242, AHYPO_015244, AHYPO_015248, AHYPO_015256, AHYPO_015258, AHYPO_015259, AHYPO_015263, AHYPO_015264, AHYPO_015273, AHYPO_015283, AHYPO_015285, AHYPO_015289, AHYPO_015290, AHYPO_015292, AHYPO_015293, AHYPO_015294,
AHYPO_015315, AHYPO_015320, AHYPO_015321, AHYPO_015323, AHYPO_015326, AHYPO_015327, AHYPO_015334, AHYPO_015335, AHYPO_015336, AHYPO_015341, AHYPO_015351, AHYPO_015355, AHYPO_015356, AHYPO_015358, AHYPO_015369, AHYPO_015373, AHYPO_015374, AHYPO_015375, AHYPO_015377, AHYPO_015378, AHYPO_015380, AHYPO_015381, AHYPO_015385, AHYPO_015388, AHYPO_015392,
AHYPO_015401, AHYPO_015402, AHYPO_015407, AHYPO_015410, AHYPO_015411, AHYPO_015414, AHYPO_015422, AHYPO_015423, AHYPO_015425, AHYPO_015432, AHYPO_015447, AHYPO_015451, AHYPO_015452, AHYPO_015453, AHYPO_015459, AHYPO_015460, AHYPO_015462, AHYPO_015464, AHYPO_015467, AHYPO_015470, AHYPO_015475, AHYPO_015476, AHYPO_015483, AHYPO_015484, AHYPO_015488
